Teichoic acid biosynthesis - Microbulbifer celer
KEGG pathway mcel00552
Organism: Microbulbifer celer (Prokaryotes > Bacteria > other Gammaproteobacteria > Microbulbifer)
Projected from a reference pathway through KEGG orthologs, so not all of it need apply to this organism.
Class: Metabolism > Glycan biosynthesis and metabolism

Teichoic acids (TAs) are a class of cell surface glycopolymers found in the cell wall of Gram-positive bacteria. They are anionic polymers consisting of glycerol phosphate (GroP) or ribitol phosphate (RboP) repeat units linked by phosphodiester bonds. There are two types of teichoic acids: wall teichoic acid (WTA), which is attached to peptidoglycan by a disaccharide linkage unit, and lipoteichoic acid (LTA), which is attached to the plasma membrane by the Glc-DAG anchor. The repat units of both WTA and LTA may further be modified by glycosyl residues and/or D-alanine esters, generating structural variations.

## Reactions
* di-trans,poly-cis-Undecaprenyl diphosphate => di-trans,poly-cis-Undecaprenyl phosphate. di-trans,poly-cis-Undecaprenyl diphosphate + H2O <=> di-trans,poly-cis-Undecaprenyl phosphate + Orthophosphate (R05627, EC 3.6.1.27). Catalysed by undecaprenyl-diphosphatase: LPW13_05310; undecaprenyl-diphosphatase: LPW13_04550.
* UDP-N-acetyl-alpha-D-glucosamine => UDP-2-acetamido-4-dehydro-2,6-dideoxyglucose. UDP-N-acetyl-alpha-D-glucosamine <=> UDP-2-acetamido-4-dehydro-2,6-dideoxyglucose + H2O (R10266, EC 4.2.1.135). Catalysed by UDP-N-acetylglucosamine 4,6-dehydratase: LPW13_05630.
